Organism: Marivivens niveibacter. Proteins placed by automatic annotation (unreviewed entries).

Sub-pathway: 1-deoxy-D-xylulose 5-phosphate from D-glyceraldehyde 3-phosphate and pyruvate
Step 1 of 1: 1-deoxy-D-xylulose-5-phosphate synthase (EC 2.2.1.7). Genes: dxs (BVC71_07150, A0A251WYQ8)
  D-glyceraldehyde 3-phosphate + pyruvate + H(+) = 1-deoxy-D-xylulose 5-phosphate + CO2 [RHEA:12605]

Pathway: 1-deoxy-D-xylulose 5-phosphate biosynthesis (metabolic intermediate biosynthesis) in Marivivens niveibacter.
